Organism: Cucumis sativus
Source: MapMan bin assignment (MapMan store resource 536)

Genes assigned to this bin (2):
- csav3_2g030000
- csav3_7g031320

MapMan bin: Protein homeostasis > protein quality control > mitochondrial Hsp70 chaperone system > co-chaperone (Hsp40)
Identifier: 19.1.3.2
Parent bin: Protein homeostasis > protein quality control > mitochondrial Hsp70 chaperone system
